Mismatch repair - Mycolicibacterium smegmatis MC2 155
KEGG pathway msg03430
Organism: Mycolicibacterium smegmatis MC2 155 (Prokaryotes > Bacteria > Actinomycetota > Mycolicibacterium)
Genes are placed on KEGG's reference pathway by orthology. The organism may not use every step.
Class: Genetic Information Processing > Replication and repair

Genes
MSMEI_1900: UvrD/REP helicase [K03657; EC 5.6.2.4]
uvrD (MSMEI_1909): ATP-dependent DNA helicase II UvrD2 [K03657; EC 5.6.2.4]
pcrA (MSMEI_5382): ATP-dependent DNA helicase pcrA [K03657; EC 5.6.2.4]
xseA (MSMEI_5089): Exodeoxyribonuclease 7 large subunit [K03601; EC 3.1.11.6]
xseB (MSMEI_5090): Exodeoxyribonuclease VII small subunit [K03602; EC 3.1.11.6]
MSMEI_4584: Single-stranded DNA-binding protein [K03111]
ssb (MSMEI_6712): Single-stranded DNA-binding protein [K03111]
dnaE1 (MSMEI_3096): DNA polymerase III subunit alpha [K02337; EC 2.7.7.7]
dnaN (MSMEI_0003): DNA polymerase III beta chain [K02338; EC 2.7.7.7]
dnaX (MSMEI_6120): DNA polymerase III subunit gamma/tau [K02343; EC 2.7.7.7]
MSMEI_4460: DNA polymerase III, delta [K02340; EC 2.7.7.7]
holB (MSMEI_5996): DNA polymerase III subunit delta [K02341; EC 2.7.7.7]
MSMEI_4158: DNA polymerase III, epsilon subunit [K02342; EC 2.7.7.7]
dnaQ (MSMEI_6111): DNA polymerase III subunit epsilon [K02342; EC 2.7.7.7]
ligA (MSMEI_2302): DNA ligase [K01972; EC 6.5.1.2]
